Organism: Litoreibacter arenae DSM 19593. Proteins placed by automatic annotation (unreviewed entries).

Sub-pathway: 1-deoxy-D-xylulose 5-phosphate from D-glyceraldehyde 3-phosphate and pyruvate
Step 1 of 1: 1-deoxy-D-xylulose-5-phosphate synthase (EC 2.2.1.7). Genes: dxs (thalar_03200, S9QBZ1)
  D-glyceraldehyde 3-phosphate + pyruvate + H(+) = 1-deoxy-D-xylulose 5-phosphate + CO2 [RHEA:12605]

Pathway: 1-deoxy-D-xylulose 5-phosphate biosynthesis (metabolic intermediate biosynthesis) in Litoreibacter arenae DSM 19593.
